Organism: Amborella trichopoda
Source: MapMan bin assignment (PLAZA 5.0)

Genes assigned to this bin (1):
- ATR0329G003

MapMan bin: Protein biosynthesis > mRNA quality control > NMD Nonsense-Mediated Decay > SMG1C protein kinase complex > component SMG8
Identifier: 17.3.2.2.2
Parent bin: Protein biosynthesis > mRNA quality control > NMD Nonsense-Mediated Decay > SMG1C protein kinase complex
